# Thiamine metabolism - Bacillus smithii
KEGG pathway bsm00730
Organism: Bacillus smithii (Prokaryotes > Bacteria > Bacilli > Bacillus)
Projected from a reference pathway through KEGG orthologs, so not all of it need apply to this organism.
Class: Metabolism > Metabolism of cofactors and vitamins

Thiamine salvage pathway, HMP/HET => TMP (module M00899, complete in this genome):
1. 5-(2-Hydroxyethyl)-4-methylthiazole => 4-Methyl-5-(2-phosphooxyethyl)thiazole. ATP + 5-(2-Hydroxyethyl)-4-methylthiazole <=> ADP + 4-Methyl-5-(2-phosphooxyethyl)thiazole (R04448, EC 2.7.1.50). Catalysed by hydroxyethylthiazole kinase: BSM4216_2193.
2. New starting compound: 4-Amino-5-hydroxymethyl-2-methylpyrimidine => 4-Amino-2-methyl-5-(phosphooxymethyl)pyrimidine. ATP + 4-Amino-5-hydroxymethyl-2-methylpyrimidine <=> ADP + 4-Amino-2-methyl-5-(phosphooxymethyl)pyrimidine (R03471, EC 2.7.1.49). Catalysed by hydroxymethylpyrimidine/phosphomethylpyrimidine kinase: BSM4216_2194.
3. 4-Amino-2-methyl-5-(phosphooxymethyl)pyrimidine => 4-Amino-5-hydroxymethyl-2-methylpyrimidine diphosphate. ATP + 4-Amino-2-methyl-5-(phosphooxymethyl)pyrimidine <=> ADP + 4-Amino-5-hydroxymethyl-2-methylpyrimidine diphosphate (R04509, EC 2.7.4.7). Catalysed by hydroxymethylpyrimidine/phosphomethylpyrimidine kinase: BSM4216_2194.
4. 4-Amino-5-hydroxymethyl-2-methylpyrimidine diphosphate + 4-Methyl-5-(2-phosphooxyethyl)thiazole => Thiamin monophosphate. 4-Amino-5-hydroxymethyl-2-methylpyrimidine diphosphate + 4-Methyl-5-(2-phosphooxyethyl)thiazole <=> Diphosphate + Thiamin monophosphate (R03223, EC 2.5.1.3). Catalysed by thiamine-phosphate pyrophosphorylase: BSM4216_2192.

Thiamine biosynthesis, prokaryotes, AIR (+ DXP/glycine) => TMP/TPP (module M00895, partly present):
1. Sulfur-carrier protein => Adenylyl-[sulfur-carrier protein]. Reaction R07459. No gene is listed for this step.
2. Adenylyl-[sulfur-carrier protein] => Thiocarboxy-[sulfur-carrier protein]. [Enzyme]-S-sulfanylcysteine + Adenylyl-[sulfur-carrier protein] + Reduced acceptor <=> AMP + Thiocarboxy-[sulfur-carrier protein] + [Enzyme]-cysteine + Acceptor (R07461, EC 2.8.1.4). Catalysed by tRNA uracil 4-sulfurtransferase: BSM4216_2897.
3. New starting compound: Glycine => Iminoglycine. Glycine + Oxygen <=> Iminoglycine + Hydrogen peroxide (R07463, EC 1.4.3.19). Catalysed by glycine oxidase: BSM4216_0679.
4. 1-Deoxy-D-xylulose 5-phosphate + Iminoglycine + Thiocarboxy-[sulfur-carrier protein] => 2-[(2R,5Z)-2-Carboxy-4-methylthiazol-5(2H)-ylidene]ethyl phosphate. 1-Deoxy-D-xylulose 5-phosphate + Iminoglycine + Thiocarboxy-[sulfur-carrier protein] <=> 2-[(2R,5Z)-2-Carboxy-4-methylthiazol-5(2H)-ylidene]ethyl phosphate + Sulfur-carrier protein + 2 H2O (R10247, EC 2.8.1.10). Catalysed by thiazole synthase: BSM4216_0677.
5. 2-[(2R,5Z)-2-Carboxy-4-methylthiazol-5(2H)-ylidene]ethyl phosphate <=> 2-(2-Carboxy-4-methylthiazol-5-yl)ethyl phosphate (R09977, EC 5.3.99.10). Catalysed by thiazole tautomerase (transcriptional regulator TenI): BSM4216_0680.
6. New starting compound: Aminoimidazole ribotide => 4-Amino-2-methyl-5-(phosphooxymethyl)pyrimidine. Reaction R03472. No gene is listed for this step.
7. 4-Amino-2-methyl-5-(phosphooxymethyl)pyrimidine => 4-Amino-5-hydroxymethyl-2-methylpyrimidine diphosphate. Reaction R04509 (BSM4216_2194), as in step 3 of module M00899.
8. 4-Amino-5-hydroxymethyl-2-methylpyrimidine diphosphate + 2-(2-Carboxy-4-methylthiazol-5-yl)ethyl phosphate => Thiamin monophosphate. 4-Amino-5-hydroxymethyl-2-methylpyrimidine diphosphate + 2-(2-Carboxy-4-methylthiazol-5-yl)ethyl phosphate <=> Thiamin monophosphate + Diphosphate + CO2 (R10712, EC 2.5.1.3). Catalysed by thiamine-phosphate pyrophosphorylase: BSM4216_2192.
9. Thiamin monophosphate => Thiamin diphosphate. Reaction R00617. No gene is listed for this step.

Further reactions:
- Thiamin monophosphate => Thiamine. Thiamin monophosphate + H2O <=> Thiamine + Orthophosphate (R02135, EC 3.1.3.1, 3.1.3.100). Catalysed by alkaline phosphatase: BSM4216_3630; ribosome biogenesis GTPase / thiamine phosphate phosphatase: BSM4216_1533.
- Thiamine => Thiamin diphosphate. ATP + Thiamine <=> AMP + Thiamin diphosphate (R00619, EC 2.7.6.2). Catalysed by thiamine pyrophosphokinase: BSM4216_1535.
- Thiamin diphosphate => Thiamin monophosphate. Thiamin diphosphate + H2O <=> Thiamin monophosphate + Orthophosphate (R00615, EC 3.6.1.-). Catalysed by ribosome biogenesis GTPase / thiamine phosphate phosphatase: BSM4216_1533.
- Thiamin diphosphate => Thiamin triphosphate. Thiamin diphosphate + ADP <=> Thiamin triphosphate + AMP (R11319, EC 2.7.4.3). Catalysed by adenylate kinase: BSM4216_0162.
- Thiamine => 4-Amino-5-hydroxymethyl-2-methylpyrimidine + 5-(2-Hydroxyethyl)-4-methylthiazole. Thiamine + H2O <=> 4-Amino-5-hydroxymethyl-2-methylpyrimidine + 5-(2-Hydroxyethyl)-4-methylthiazole + H+ (R02133, EC 3.5.99.2). Catalysed by thiaminase (transcriptional activator TenA): BSM4216_1246.
- N-Formyl-4-amino-5-aminomethyl-2-methylpyrimidine => 4-Amino-5-aminomethyl-2-methylpyrimidine. N-Formyl-4-amino-5-aminomethyl-2-methylpyrimidine + H2O <=> 4-Amino-5-aminomethyl-2-methylpyrimidine + Formate (R11313, EC 3.5.1.-). Catalysed by formylaminopyrimidine deformylase: BSM4216_1245.
- 4-Amino-5-aminomethyl-2-methylpyrimidine => 4-Amino-5-hydroxymethyl-2-methylpyrimidine. 4-Amino-5-aminomethyl-2-methylpyrimidine + H2O <=> 4-Amino-5-hydroxymethyl-2-methylpyrimidine + Ammonia (R09993, EC 3.5.99.2). Catalysed by thiaminase (transcriptional activator TenA): BSM4216_1246.
- D-Glyceraldehyde 3-phosphate + Pyruvate => 1-Deoxy-D-xylulose 5-phosphate. Pyruvate + D-Glyceraldehyde 3-phosphate <=> 1-Deoxy-D-xylulose 5-phosphate + CO2 (R05636, EC 2.2.1.7). Catalysed by 1-deoxy-D-xylulose-5-phosphate synthase: BSM4216_2504.
- [Enzyme]-cysteine + L-Cysteine => [Enzyme]-S-sulfanylcysteine. [Enzyme]-cysteine + L-Cysteine <=> [Enzyme]-S-sulfanylcysteine + L-Alanine (R07460, EC 2.8.1.7). Catalysed by cysteine desulfurase: BSM4216_2687, BSM4216_2731, BSM4216_2898.

Modules complete in this genome:
- Thiamine salvage pathway, HMP/HET => TMP (M00899)
